# Protein processing in endoplasmic reticulum - Gordonia insulae
KEGG pathway gom04141
Organism: Gordonia insulae (Prokaryotes > Bacteria > Actinomycetota > Gordonia)
Derived from the reference map by orthology, which does not show that the pathway is active here.
Class: Genetic Information Processing > Folding, sorting and degradation

[Genes]
* htpG (D7316_01226): Chaperone protein HtpG [K04079]
* D7316_04716: 18 kDa heat shock protein [K13993]
